Organism: Paenibacillus monticola. Proteins placed by automatic annotation (unreviewed entries).

Sub-pathway: D-glyceraldehyde 3-phosphate and glycerone phosphate from D-tagatose 6-phosphate
Step 1 of 2: tagatose-6-phosphate kinase (EC 2.7.1.144). Genes: pfkB (GJB61_11540, A0A7X2H4Z6), rbsK (GJB61_00115, A0A7X2KZ86), GJB61_23125 (A0A7X2L418)
  D-tagatofuranose 6-phosphate + ATP = D-tagatofuranose 1,6-bisphosphate + ADP + H(+) [RHEA:12420]

Pathway: D-tagatose 6-phosphate degradation (carbohydrate metabolism) in Paenibacillus monticola.
